EMBL GEMs Pseudonocardia dioxanivorans CB1190: Glycine and Serine Metabolism
Organism: Pseudonocardia dioxanivorans CB1190
10 reactions and 14 genes.
The model file names no subsystems; reactions are grouped by the subsystem or pathway that their identifiers have in BiGG, VMH, KEGG or MetaCyc, so a group may be only a fragment of its pathway.

1. D-serine dehydrogenase
   Nicotinamide adenine dinucleotide phosphate + D-Serine ⇌ 2-Aminomalonate semialdehyde + H+ + Nicotinamide adenine dinucleotide phosphate - reduced  (cytosol)
   Genes: WP_013672804.1

2. L-serine dehydrogenase, EC 1.1.1.276
   Nicotinamide adenine dinucleotide phosphate + L-Serine ⇌ 2-Aminomalonate semialdehyde + H+ + Nicotinamide adenine dinucleotide phosphate - reduced  (cytosol)
   Genes: WP_013672804.1

3. Glycerate kinase, EC 2.7.1.31
   ATP + (R)-Glycerate → D-Glycerate 2-phosphate + ADP + H+  (cytosol)
   Genes: WP_013675977.1

4. Phosphoglycerate dehydrogenase, EC 1.1.1.95
   3-Phospho-D-glycerate + Nicotinamide adenine dinucleotide → 3-Phosphohydroxypyruvate + H+ + Nicotinamide adenine dinucleotide - reduced  (cytosol)
   Genes: WP_013673990.1 or WP_013675804.1

5. Phosphoserine transaminase, EC 2.6.1.52
   3-Phosphohydroxypyruvate + L-Glutamate → 2-Oxoglutarate + O-Phospho-L-serine  (cytosol)
   Genes: WP_013672813.1

6. Phosphoserine phosphatase (L-serine), EC 3.1.3.3
   H2O + O-Phospho-L-serine → Phosphate + L-Serine  (cytosol)
   Genes: WP_013673670.1 or WP_013674303.1 or WP_041760079.1

7. Glycine hydroxymethyltransferase, reversible, EC 2.1.2.1
   L-Serine + 5,6,7,8-Tetrahydrofolate ⇌ Glycine + H2O + 5,10-Methylenetetrahydrofolate  (cytosol)
   Genes: WP_013673841.1 or WP_013674677.1

8. L-serine deaminase, EC 4.3.1.19
   L-Serine → Ammonium + Pyruvate  (cytosol)
   Genes: WP_013673133.1 or WP_013674676.1

9. D-serine deaminase, EC 4.3.1.18
   D-Serine → Ammonium + Pyruvate  (cytosol)
   Genes: WP_013674676.1

10. L-threonine dehydrogenase, EC 1.1.1.103
   Nicotinamide adenine dinucleotide + L-Threonine → L-2-Amino-3-oxobutanoate + H+ + Nicotinamide adenine dinucleotide - reduced  (cytosol)
   Genes: WP_013672348.1 or WP_013676215.1

Genes: WP_013672804.1, WP_013673841.1, WP_013674677.1, WP_013675977.1, WP_013673990.1, WP_013675804.1, WP_013672813.1, WP_013673670.1, WP_013674303.1, WP_041760079.1, WP_013674676.1, WP_013673133.1, WP_013672348.1, WP_013676215.1